L-tryptophan degradation via kynurenine pathway in Pseudidiomarina atlantica

Class: Amino-acid degradation. Proteins placed by automatic annotation (unreviewed entries).

Sub-pathway: L-kynurenine from L-tryptophan
Step 1 of 2: tryptophan 2,3-dioxygenase (EC 1.13.11.11). Genes: kynA (IDAT_07675, A0A094ILQ1)
  L-tryptophan + O2 = N-formyl-L-kynurenine [RHEA:24536]
